Lipoprotein biosynthesis (signal peptide cleavage) in Salinibacillus kushneri

Class: Protein modification. Proteins placed by automatic annotation (unreviewed entries).

Other members. Genes: lspA (SAMN05421676_10968, A0A1I0HLP6)
